Glycine biosynthesis in Pararobbsia alpina

Class: Amino-acid biosynthesis. Proteins placed by automatic annotation (unreviewed entries).

Sub-pathway: glycine from L-serine
Step 1 of 1: glycine hydroxymethyltransferase (EC 2.1.2.1). Genes: glyA (LMG28138_02232, A0A6S7B437)
  (6R)-5,10-methylene-5,6,7,8-tetrahydrofolate + glycine + H2O = (6S)-5,6,7,8-tetrahydrofolate + L-serine [RHEA:15481]
